myo-inositol biosynthesis

Organism: Miscanthus sinensis
Source: MsinensisCyc enzyme list, placed on PMN pathways by enzyme name (computationally predicted pathway/genome database)

Identifier: PWY-2301
Pathway class: Cyclitol Biosynthesis
Evidence in the reference record: computational

Summary (from the reference record of this pathway):
Inositol is the generic name for 1,2,3,4,5,6-cyclohexanehexol. Epimerization of the six hydroxyl groups results in nine stereoisomers. myo-Inositol is the physiologically most common tereoisomer and is abundantly (but not universally) distributed throughout much of the biological system. myo-Inositol is an essential polyol in eukaryotes, where its phospholipid derivative phosphatidylinositol (PI) is an important constituent of phospholipid membranes. PI is also cleaved by phospholipase C to generate inositol phosphate (IP) and diacyglycerol, both of which are central cell signalling molecules. In prokaryotes inositol is not as widely spread as in eukaryotes. While it is commonly found in archaebacteria, where its derivatives serve an important role in osmotic protection at high temperatures [PMID 12220406], it is absent (or present in very low amounts) from most eubacteria, with the exception of the Actinomycetales group, which includes the streptomycetes, corynebacteria and mycobacteria. In these organisms a phosphorylated inositol is an intermediate in the synthesis of a major thiol called mycothiol [PMID 11544359]. Mycothiol is important in maintaining the redox balance in the cell, in protection from oxidative stress, and in cysteine storage. In addition, the corynebacteria and mycobacteria produce several cell wall lipoglycans from PI. In these compounds the lipid moieties which are attached to the PI act as anchors in the cell envelope. PI-containing molecules have been shown to be essential for growth of the fast-growing species Mycobacterium smegmatis, as mutants lacking PI synthase are not viable [PMID 10889206]. In most other eubacteria inositol compounds (small soluble molecules or lipids) are undetected or represent very minor components. Earlier work found that various strains of Escherichia coli, Salmonella enterica enterica serovar Typhimurium and Pseudomonas sp. did not contain any PI [PMID 4552305, 844323]. Later work discovered readily measurable amounts of PI and PI synthase in Pseudomonas syringae, Pantoea agglomerans, and Ice+ strains of Escherichia coli (these are strains that promote ice-nucleation) [PMID 1848220]. However, phosphatidylinositol in these Escherichia coli strains represents less than 0.01% of total phospholipid in the cells [PMID 1848220]. In all myo-inositol-producing organisms studied to date myo-inositol is produced via dephosphorylation of L-myo-inositol 1-phosphate, which is generated from glucose 6-phosphate in a rate-limiting step by L-myo-inositol 1-phosphate synthase (MIPS).

Reaction steps:
1. D-glucopyranose 6-phosphate => 1D-myo-inositol 3-monophosphate (EC 5.5.1.4; MYO-INOSITOL-1-PHOSPHATE-SYNTHASE-RXN)
   enzyme: inositol-3-phosphate synthase, encoded by Misin02G447000, Misin02G234600, Misin01G247000, Misin01G455400
2. 1D-myo-inositol 3-monophosphate + H2O => myo-inositol + phosphate (EC 3.1.3.25; MYO-INOSITOL-1OR-4-MONOPHOSPHATASE-RXN)
   no enzyme is linked to this step in the database

Genes (4): Misin02G447000, Misin02G234600, Misin01G247000, Misin01G455400
